Organism: Arabidopsis halleri
Source: AhalleriCyc enzyme list, placed on PMN pathways by enzyme name (computationally predicted pathway/genome database)

Reactions in order:
1. a 1,2-diacyl-sn-glycerol 3-diphosphate + H2O => a phosphatidate + phosphate + H+ (EC 3.6.1.75)
   enzyme: diacylglycerol pyrophosphate phosphatase, encoded by Ah5G00130, Ah3G21920
   follows step 5
2. a 1-phosphatidyl-1D-myo-inositol 4,5-bisphosphate + H2O => a 1,2-diacyl-sn-glycerol + D-myo-inositol (1,4,5)-trisphosphate + H+ (EC 3.1.4.11)
   enzyme: 1-phosphatidylinositol-4,5-bisphosphate phosphodiesterase, encoded by Ah1G15690, Ah7G01250, Ah3G09170, Ah2U00460, Ah4G28030, Ah5G07410, Ah5G26500, Ah8G25090, Ah8G25110, Ah8G25120
3. ATP + a 1,2-diacyl-sn-glycerol => H+ + a phosphatidate + ADP (EC 2.7.1.107)
   enzyme: diacylglycerol kinase, encoded by Ah3G39790, Ah3G42840, Ah8G31090, Ah7G09750, Ah7G12520, Ah1G24350, Ah4G25030, Ah4G35610, Ah6G08550, Ah8G23920
4. a phosphatidylcholine + H2O => a phosphatidate + choline + H+ (EC 3.1.4.4)
   enzyme: phosphatidylcholine cholineesterase, encoded by Ah6G27510, Ah6G27190, Ah3G20080, Ah6G37550, Ah6G37560, Ah6G44420, Ah7G02700, Ah7G23860, Ah3G02230, Ah4G30550, Ah1G51440, Ah3G18790, Ah1G53800
5. a phosphatidate + ATP <=> a 1,2-diacyl-sn-glycerol 3-diphosphate + ADP (EC 2.7.4)
   no enzyme is linked to this step in the database
   follows step 1, 3

Genes (35): Ah5G00130, Ah3G21920, Ah1G15690, Ah7G01250, Ah3G09170, Ah2U00460, Ah4G28030, Ah5G07410, Ah5G26500, Ah8G25090, Ah8G25110, Ah8G25120, Ah3G39790, Ah3G42840, Ah8G31090, Ah7G09750, Ah7G12520, Ah1G24350, Ah4G25030, Ah4G35610, Ah6G08550, Ah8G23920, Ah6G27510, Ah6G27190, Ah3G20080, Ah6G37550, Ah6G37560, Ah6G44420, Ah7G02700, Ah7G23860, Ah3G02230, Ah4G30550, Ah1G51440, Ah3G18790, Ah1G53800

This is the pathway phosphatidate metabolism, as a signaling molecule

Identifier: PWY-7039
Synonyms: PA metabolism
Pathway class: Phospholipid Biosynthesis
Evidence in the reference record: computational

Summary (from the reference record of this pathway):
Phosphatidate (PA) is an intermediate in structural lipid biosynthesis (see phospholipid biosynthesis II and triacylglycerol biosynthesis). PA has also emerged as an important second messenger in plants as it was known for animals. In plants, PA is rapidly and transiently generated in response to a number of biotic (pathogens) and abiotic (such as cold and salt stress) stimulates (reviewed in [PMID 16023886]). Using a so-called differential labeling method, it was shown that there are two pathways, the phospholipase C and diacylglycerol kinase pathway (PLC pathway), and the phospholipase D pathway (PLD pathway), that generate PA as a signaling molecule in response to environmental signals (reviewed in [PMID 19394438]). In the PLC pathway, phosphatidylinositol-4,5-bisphosphate, derived from phosphatidylinositol, is converted to diacylglycerol which is rapidly phosphorylated to PA. In the PLD pathway, PA is directly formed from structural lipid phosphatidylcholine. The two pathways are differentially activated in response to different stimulates [PMID 16023886]. Once formed, PA can be further converted to diacylglycerol pyrophosphate (DGPP) by PA kinase (reviewed in [PMID 16469533]). This is a possible mechanism in PA attenuation. Interestingly, mammals do not seem to have PA kinase activity.
